Organism: Mus musculus (translated from human by orthology)
Evidence: text mining, prediction, high-throughput screens or automatic expansion of pathway diagrams; not curated as such by hand

Text-mined or predicted regulation:
Cdk1 (Cyclin-dependent kinase 1) acts on [this gene product] [NetworKIN; PMID 17570479]
Gsk3b (Glycogen synthase kinase-3 beta) acts on [this gene product] [NetworKIN; PMID 17570479]
Mapk14 (Mitogen-activated protein kinase 14) acts on [this gene product] [NetworKIN; PMID 17570479]
Jun (Transcription factor Jun) induces transcription of [this gene product] [ENCODE-proximal, ExTRI; PMID 2504580, 8922393]
Ddit3 (DDIT3 upstream open reading frame protein) induces transcription of [this gene product] [GEREDB; PMID 10523647]
Ddit3 (DNA damage-inducible transcript 3 protein) induces transcription of [this gene product] [GEREDB; PMID 10523647]
Gcm1 (Chorion-specific transcription factor GCMa) induces transcription of [this gene product] [ExTRI; PMID 22174410]
Junb (Transcription factor JunB) induces transcription of [this gene product] [ExTRI; PMID 8922393]
Runx1 induces transcription of [this gene product] [ExTRI, PAZAR, DoRothEA confidence D; PMID 15051730]
Sp1 induces transcription of [this gene product] [ExTRI, RegNetwork, TRED, DoRothEA confidence D; PMID 23319049]
Transcription factors without a cited paper, each regulates transcription of [this gene product]: Ccnt2, Gtf2b, Hmgn3, Tbp, Tcf12, Zbtb7a [ENCODE-proximal]; Cebpa, Ctcf, E2f4, Ets1, Foxa1, Foxp1, Hnf4a, Mitf, Prdm14, Stat1, Tfap2c, Znf263 [PAZAR, DoRothEA confidence D]; Cebpd, Foxj2, Klf13, Maz, Nrf1, Relb, Rxra, Znf740 [ReMap, DoRothEA confidence D]; E2f1 [ENCODE-proximal, PAZAR, ReMap, DoRothEA confidence B]; Egr1, Esr1 [ENCODE-proximal, HOCOMOCO, PAZAR, DoRothEA confidence C]; Esr2 [HOCOMOCO, JASPAR, ReMap, DoRothEA confidence C]; Pou2f1 [RegNetwork, TRED, DoRothEA confidence D]; Srebf1 [ENCODE-proximal, ReMap, DoRothEA confidence D]
Phosphorylation at Ser253 by Mapk1 [KEA; PMID 17570479]; Cdk1 [KEA; PMID 17570479]; Gsk3b [KEA; PMID 17570479]; Mapk14 [KEA; PMID 17570479]

Target: Jund
Identifier: P15066
Protein name: Transcription factor JunD